MapMan bin: Multi-process regulation > Programmed Cell Death (PCD) system > PCD regulatory protein (LSD/LOL)
Species: Vaccinium macrocarpon
Database: MapMan bin assignment (PLAZA 5.0)
Identifier: 27.2.1
Parent bin: Multi-process regulation > Programmed Cell Death (PCD) system

Genes assigned to this bin (3):
- vmacro00338
- vmacro10995
- vmacro14163
